# Protein modification > glycosylation > N-linked glycosylation > complex N-glycan maturation > beta-1,3-galactosyltransferase

Organism: Lolium perenne
Source: MapMan bin assignment (PLAZA 5.0)

Genes assigned to this bin (2):
- V3.Lp_chr4_0G20310
- V3.Lp_chr7_0.1G2350

Identifier: 18.1.1.6.9
Parent bin: Protein modification > glycosylation > N-linked glycosylation > complex N-glycan maturation
